# Amino acid metabolism > biosynthesis > pyruvate family > pyruvate-derived amino acids > leucine > isopropylmalate isomerase heterodimer > large subunit

Organism: Miscanthus sinensis
Source: MapMan bin assignment (PLAZA 5.0)

Genes assigned to this bin (4):
Misin07G022400, Misin07G022900, Misin07G023200, Misin08G022700

Identifier: 4.1.3.2.5.2.1
Parent bin: Amino acid metabolism > biosynthesis > pyruvate family > pyruvate-derived amino acids > leucine > isopropylmalate isomerase heterodimer
